7,8-dihydroneopterin triphosphate biosynthesis in Paenibacillus algicola

Class: Cofactor biosynthesis. Proteins placed by automatic annotation (unreviewed entries).

Sub-pathway: 7,8-dihydroneopterin triphosphate from GTP
Step 1 of 1: GTP cyclohydrolase I (EC 3.5.4.16). Genes: folE (E6C60_0636, A0A4P8XGJ3), folE2 (E6C60_2297, A0A4P8XRB4)
  GTP + H2O = 7,8-dihydroneopterin 3'-triphosphate + formate + H(+) [RHEA:17473]
